Transport, Inner Membrane in Pyrococcus horikoshii OT3
Subsystem of KBase model GCF_000011105.1, a genome-scale metabolic model of Pyrococcus horikoshii OT3. It holds 10 reactions and 13 genes.
The model file names no subsystems; reactions are grouped by the subsystem or pathway that their identifiers have in BiGG, VMH, KEGG or MetaCyc, so a group may be only a fragment of its pathway.

1. Cob(1)alamin transport via ABC system, EC 3.6.3.33
   H2O [cytosol] + ATP [cytosol] + Cbl [extracellular space] => ADP [cytosol] + Phosphate [cytosol] + H+ [cytosol] + Cbl [cytosol]
   Genes: PH_RS07830 and PH_RS03710

2. Na+/glutamate symport
   L-Glutamate [extracellular space] + Na+ [extracellular space] <=> L-Glutamate [cytosol] + Na+ [cytosol]
   Genes: PH_RS06085

3. L-arabinose transport via ABC system
   H2O [cytosol] + ATP [cytosol] + L-Arabinose [extracellular space] => ADP [cytosol] + Phosphate [cytosol] + H+ [cytosol] + L-Arabinose [cytosol]
   Genes: PH_RS00880

4. ATP phosphohydrolase (disaccharide-importing), EC 3.6.3.18
   H2O [cytosol] + ATP [cytosol] + Amylotriose [extracellular space] => ADP [cytosol] + Phosphate [cytosol] + H+ [cytosol] + Amylotriose [cytosol]
   Genes: PH_RS00930 and PH_RS00880 and PH_RS03525 and PH_RS03530 and PH_RS03535

5. Maltose-ABC transport, EC 3.6.3.18, 3.6.3.19, 3.A.1.1.-
   H2O [cytosol] + ATP [cytosol] + Maltose [extracellular space] => ADP [cytosol] + Phosphate [cytosol] + H+ [cytosol] + Maltose [cytosol]
   Genes: PH_RS00880 or PH_RS00880 or (PH_RS03525 and PH_RS03530 and PH_RS03535 and PH_RS00930)

6. monosaccharide-transporting ATPase, EC 3.6.3.17
   H2O [cytosol] + ATP [cytosol] + D-Ribose [extracellular space] => ADP [cytosol] + Phosphate [cytosol] + H+ [cytosol] + D-Ribose [cytosol]
   Genes: PH_RS08065 and PH_RS08070

7. maltohexaose transport via ABC system
   H2O [cytosol] + ATP [cytosol] + Maltohexaose [extracellular space] => ADP [cytosol] + Phosphate [cytosol] + H+ [cytosol] + Maltohexaose [cytosol]
   Genes: PH_RS03530 or PH_RS03535 or PH_RS00880 or (PH_RS03525 and PH_RS00930)

8. thiamine transport via ABC system, EC 7.6.2.p
   H2O [cytosol] + ATP [cytosol] + Thiamin [extracellular space] => ADP [cytosol] + Phosphate [cytosol] + H+ [cytosol] + Thiamin [cytosol]
   Genes: PH_RS06410 and PH_RS06405 and PH_RS06400

9. D-Glucose-ABC transport, EC 7.5.2.-
   H2O [cytosol] + ATP [cytosol] + D-Glucose [extracellular space] => ADP [cytosol] + Phosphate [cytosol] + D-Glucose [cytosol] + H+ [cytosol]
   Genes: PH_RS00880

10. manganese transport in via proton symport, EC 2.A.55.-.-
   Mn2+ [extracellular space] + H+ [extracellular space] => Mn2+ [cytosol] + H+ [cytosol]

Genes: PH_RS07830, PH_RS03710, PH_RS06085, PH_RS00880, PH_RS00930, PH_RS03525, PH_RS03530, PH_RS03535, PH_RS08065, PH_RS08070, PH_RS06410, PH_RS06405, PH_RS06400